LOC103336824 targets
Prunus mume, PlantRegMap

Method: promoter scan with the factor's binding motif, no further support

Genes with the motif in their promoter (1162):
LOC103339421, LOC107880244, LOC103326288, LOC103324944, LOC103330921, LOC103329946, LOC103331021, LOC103341648, LOC103339763, LOC103340477, LOC103339936, LOC107881567, LOC103333140, LOC103344140, LOC103329604, LOC103328875, LOC103343493, LOC103320780, LOC103335837, LOC103336696, LOC103330941, LOC103327029, LOC103319566, LOC103334496, LOC103328481,
LOC103320431, LOC103343839, LOC103322590, LOC103341856, LOC103332964, LOC103340007, LOC103319898, LOC103325347, LOC103337496, LOC103325734, LOC103335695, LOC103324438, LOC103336655, LOC103329636, LOC103333540, LOC107881452, LOC103329307, LOC107880757, LOC103343592, LOC103322318, LOC103330358, LOC103339018, LOC103324476, LOC103323087, LOC103330159,
LOC103319171, LOC103324673, LOC107881407, LOC103326593, LOC103329629, LOC103331700, LOC103328486, LOC103320844, LOC103322362, LOC103323812, LOC103332883, LOC103343460, LOC103322137, LOC103342623, LOC103344392, LOC103327145, LOC103339575, LOC103322654, LOC103331778, LOC103334913, LOC103336143, LOC103323243, LOC103330150, LOC103344716, LOC103323307,
LOC103333450, LOC103320932, LOC103327008, LOC103320041, LOC103338071, LOC103340784, LOC107881611, LOC103341762, LOC103320126, LOC103318942, LOC103332955, LOC103332145, LOC103324003, LOC103318693, LOC103320555, LOC103320057, LOC103334177, LOC103338098, LOC103337444, LOC103328655, LOC103342512, LOC103328509, LOC103340045, LOC103335727, LOC103337849,
LOC103334996, LOC103342454, LOC103339294, LOC103329858, LOC103329167, LOC103341992, LOC103342094, LOC103337412, LOC103334136, LOC103320784, LOC103338940, LOC103320078, LOC103319537, LOC103340193, LOC103323507, LOC103339688, LOC103320776, LOC103324747, LOC103320959, LOC103325090, LOC103341319, LOC103337724, LOC103333114, LOC103334819, LOC103340832,
LOC103328021, LOC103325287, LOC103337941, LOC103320380, LOC103333675, LOC103337068, LOC103335508, LOC103337230, LOC103336576, LOC103344714, LOC103325946, LOC103339617, LOC103333515, LOC103335805, LOC103342570, LOC103340474, LOC103328120, LOC103342347, LOC103324685, LOC103336993, LOC103338686, LOC103338433, LOC103320826, LOC103340984, LOC107880093,
LOC103336915, LOC103329387, LOC103319973, LOC103338752, LOC103342846, LOC103342969, LOC103329771, LOC103319944, LOC103329339, LOC103340373, LOC103340410, LOC103338093, LOC103327113, LOC103325413, LOC103342175, LOC103326325, LOC103320325, LOC107881022, LOC103338389, LOC103329207, LOC103324235, LOC103321299, LOC103338855, LOC103344530, LOC103321624,
LOC103328121, TRNAL-UAA, LOC103321418, LOC103336213, LOC107881321, LOC107880323, LOC103331052, LOC103335494, LOC103320144, LOC103322770, LOC103332560, LOC103336397, LOC103330842, LOC103335294, LOC103340440, LOC107881190, LOC103333923, LOC103340710, LOC107880083, LOC103336232, LOC103337069, LOC107881206, LOC103333171, LOC103334221, LOC103334979,
LOC103342802, LOC103340986, LOC103344713, LOC103328543, LOC103328951, LOC103339188, LOC103318785, LOC103337376, LOC103343380, LOC103344110, LOC103336773, LOC107881900, LOC103332188, LOC107881489, LOC103334898, LOC103340402, LOC103324851, LOC103320646, LOC103329752, LOC103344654, LOC103340287, LOC103318767, LOC103319633, LOC103328824, LOC103334337,
LOC103330585, LOC103321822, LOC103320184, LOC103337071, LOC103328229, LOC103320851, LOC103319006, LOC103338056, LOC103333300, LOC107880909, LOC107880236, LOC103335171, LOC103323251, LOC103334006, LOC103341233, LOC103333870, LOC103330020, LOC103321891, LOC103344558, LOC103330164, LOC103339773, LOC103333539, LOC103326443, LOC103318990, LOC103333723,
LOC103336770, LOC107880879, LOC103331658, LOC103321662, LOC103329439, LOC103318533, LOC103337378, LOC103320391, LOC103331443, LOC103337167, LOC103331023, LOC103339085, LOC103328390, LOC103335142, LOC103342019, LOC103325028, LOC103334037, LOC103336642, LOC103322466, LOC103332843, LOC103329109, LOC103330005, LOC103328456, LOC103342912, LOC103324746,
LOC103339353, LOC103333635, LOC103343372, LOC103330308, LOC103337742, LOC103340034, LOC103326521, LOC103330707, LOC103341383, LOC103324109, LOC107881135, LOC107880263, LOC103332792, LOC103322518, LOC103325188, LOC103333718, LOC103341502, LOC103342815, LOC103325819, LOC103323261, LOC103329790, LOC103344386, LOC103320377, LOC103338424, LOC103332852,
LOC103329470, LOC103321509, LOC103336560, LOC103322020, LOC103322594, LOC103342924, LOC103342466, LOC103323991, LOC103339587, LOC103334941, LOC103343395, LOC103340271, LOC103333665, LOC103328158, LOC103328164, LOC103329838, LOC103340325, LOC103343467, LOC103343807, LOC103322925, LOC103328556, LOC103326520, LOC103323459, LOC103339376, LOC103342970,
LOC107880955, LOC103335811, LOC103319340, LOC103342354, LOC103329020, LOC103340323, LOC103332512, LOC103340669, LOC103337379, LOC103323011, LOC103341296, LOC103326761, TRNAA-AGC, LOC103340468, LOC103323356, LOC103326857, LOC103319152, LOC103337534, LOC103340732, LOC103338907, LOC103340916, LOC103324715, LOC103322040, LOC103342871, LOC103339115,
LOC103324800, LOC103332625, LOC103322260, LOC103342685, LOC103324060, LOC103319795, LOC103344498, LOC103338512, LOC103324284, LOC103335295, LOC103343931, LOC103338106, LOC103331696, LOC103336432, LOC103323250, LOC103319284, LOC103332861, LOC103319012, LOC103335758, LOC103325855, LOC103319619, LOC103335093, LOC103336912, LOC103342507, LOC103332055,
LOC103325554, LOC103328978, LOC103330248, LOC103324393, LOC103326765, LOC103343099, LOC103338537, LOC103335357, LOC103344035, LOC103334379, LOC107881420, LOC103326217, LOC103324648, LOC103321152, LOC103324609, LOC103322949, LOC103332481, LOC103327979, LOC103319172, LOC103334333, LOC103319061, LOC103331813, LOC103335643, LOC103320833, LOC103330646,
LOC103335010, LOC103339792, LOC103331913, LOC103326295, LOC103325821, LOC103320527, LOC103323077, LOC103339929, LOC103321002, LOC107880523, LOC103319354, LOC103331553, LOC103340450, LOC103335644, LOC103333571, LOC103338948, LOC103318588, LOC103324824, LOC103320453, LOC103329266, LOC103327227, LOC103337982, LOC103340663, LOC103321188, LOC103326511,
LOC103319827, LOC103343250, LOC103318909, LOC103333864, LOC103333608, LOC103330896, LOC103332413, LOC103334042, LOC103341764, LOC103331573, LOC103338409, LOC103328847, LOC103339820, LOC103339526, LOC103323367, LOC103320870, LOC103342252, LOC103344645, LOC103324103, LOC103334623, LOC103324542, LOC103329430, LOC103337184, LOC103330178, LOC103334298,
LOC103322967, LOC103338192, LOC103321124, LOC103343895, LOC103341535, LOC103320590, LOC103333397, LOC103338115, LOC103329920, LOC103338198, LOC103322933, LOC103339606, LOC103329521, LOC103341306, LOC103321872, LOC103340740, LOC103329404, LOC103323120, LOC103322659, LOC103331104, LOC103332238, LOC103326784, LOC103337021, LOC103340841, LOC103327269,
LOC103334894, LOC103334857, LOC103321570, LOC103342194, LOC103339940, LOC103338290, LOC103327312, LOC103324257, LOC103340659, LOC103323960, LOC103333819, LOC103339735, LOC103320230, LOC103328111, LOC103341962, LOC103329354, LOC103324044, LOC103335436, LOC103330643, LOC103332606, LOC103321439, LOC103329845, LOC103321615, LOC103334571, LOC103319897,
LOC103330314, LOC103325700, LOC103343504, LOC103330390, LOC103331111, LOC103342936, LOC103320605, LOC103319226, LOC103323804, LOC103338390, LOC103321853, LOC103321021, LOC103339125, LOC103320456, LOC103338922, LOC103338775, LOC103335408, LOC103318819, LOC103333879, LOC103333298, LOC103330004, LOC103329780, LOC103326732, LOC107881796, LOC103328996,
LOC103323704, LOC103326509, LOC103322399, LOC103337022, LOC103335071, LOC103337637, TRNAK-CUU, LOC103323709, LOC103324134, LOC103323482, LOC103336119, LOC103344349, LOC103339595, LOC103329647, LOC103319869, LOC103336954, LOC103333127, LOC103336211, LOC103324159, LOC103334071, LOC103338616, LOC103344632, LOC103340047, LOC103321644, LOC107882012,
LOC103320285, LOC103327582, LOC103332558, LOC103338783, LOC103337410, LOC103331031, LOC103330772, LOC103323772, LOC103318574, LOC107881104, LOC103342460, LOC103325578, LOC103321120, LOC103322116, LOC103326253, LOC103323158, LOC103338640, LOC103335823, LOC103333731, LOC103321870, LOC103321430, LOC103333235, LOC103324400, LOC103337761, LOC103344116,
LOC103329044, LOC103323026, LOC107881356, LOC103328604, LOC103341033, LOC103322175, LOC103333568, LOC103326350, LOC103327980, LOC103332255, LOC103326247, LOC103325630, LOC103328274, LOC103319189, LOC103339320, LOC103325971, LOC103334970, LOC103329116, LOC103327731, LOC103322141, LOC103324618, LOC103330359, LOC103336897, LOC103323133, LOC103343261,
LOC103320020, LOC103332993, LOC103327844, LOC103321877, LOC107880350, LOC103327861, LOC103318571, LOC103332072, LOC103328657, LOC103342767, LOC103337113, LOC103328000, LOC103340063, LOC103332812, LOC103324493, LOC103334512, LOC103332574, LOC103321981, LOC103325558, LOC103337142, LOC103321069, LOC103335219, LOC103324049, LOC103320284, LOC103343867,
LOC103332401, LOC103320792, LOC103333868, LOC103333671, LOC103330817, LOC103324300, LOC103333651, LOC103327007, LOC103321697, LOC103332204, LOC103325947, LOC103340378, LOC103330758, LOC103342787, LOC103326277, LOC103325896, LOC103344165, LOC103344142, LOC103326930, LOC103327179, LOC103325146, LOC103327175, LOC103333976, LOC103343870, LOC103343750,
LOC103326876, LOC103327078, LOC103336139, LOC103342321, LOC107881358, LOC103332669, LOC107881075, LOC103329571, LOC103334659, LOC103333021, LOC103323965, LOC103332019, LOC103319785, LOC103342434, LOC103331126, LOC107880275, LOC103321255, LOC103329302, LOC103331345, LOC103320946, LOC103326855, LOC103322572, LOC107881944, LOC103331806, LOC103337736,
LOC103329622, LOC103327166, LOC103333922, LOC103320195, LOC103326604, LOC103323248, LOC103339778, LOC103326272, LOC103326356, LOC103341488, LOC103329153, LOC103338351, LOC103332872, LOC103329854, LOC103325736, LOC103325311, LOC103323239, LOC103335741, LOC103342429, LOC103342003, LOC103327234, LOC103320369, LOC103322063, LOC103332029, LOC103332745,
LOC103332033, LOC103342764, LOC103320684, LOC103338412, LOC103330581, LOC103340174, LOC103338015, LOC103321347, LOC103322055, LOC103332021, LOC103319431, LOC103336317, LOC103335987, LOC103343674, LOC103320807, LOC107880796, LOC103337414, LOC103329340, LOC103323779, LOC103330670, LOC103338317, LOC103319991, LOC103323235, LOC103318724, LOC103326122,
LOC103336640, LOC103324558, LOC103344039, LOC103331942, LOC103332118, LOC103318751, LOC103333650, LOC103318626, LOC103342326, LOC103318893, LOC103327610, LOC103340988, LOC103333371, LOC103321432, LOC103333166, LOC103320625, LOC103341784, LOC103318805, LOC103330316, LOC103321082, LOC103338887, LOC103331995, LOC103333691, LOC103332397, LOC103323001,
LOC103337822, LOC103342605, LOC103338786, LOC103334405, LOC103322238, LOC103319847, LOC103331227, LOC103341747, LOC103328863, LOC103323208, LOC103333004, LOC103322511, LOC103322386, LOC103329979, LOC103324560, LOC103319438, LOC103338688, LOC103338094, LOC103320107, LOC107881888, LOC103335460, LOC103325713, LOC103330907, LOC103318753, LOC103344590,
LOC103332056, LOC103322910, LOC103322054, LOC103342612, LOC103342885, LOC103330954, LOC103321879, LOC103343074, LOC103337214, LOC103322327, LOC103332620, LOC103328897, TRNAS-AGA, LOC103340324, LOC107881923, LOC103338169, LOC103327942, LOC103334182, LOC103341669, LOC103336053, LOC103325676, LOC103332903, LOC103333768, LOC103327578, LOC103335816,
LOC103326338, LOC103324106, LOC103340417, LOC103325816, LOC103337032, LOC103334403, LOC103341746, LOC103325115, LOC103322668, LOC103342967, LOC103323918, LOC103344526, LOC103329770, LOC103324539, LOC103323303, LOC103332250, LOC103344009, LOC107880962, LOC103318607, LOC103319948, LOC103338046, LOC103336657, LOC103337355, LOC103343094, LOC103334474,
LOC103325883, LOC103321543, LOC103339130, LOC103340220, LOC103333150, LOC107881439, LOC103344174, LOC103324253, LOC103340080, LOC103331531, LOC103319198, LOC103333790, LOC103342143, LOC103319413, LOC103323269, LOC103337674, LOC103326747, LOC103333482, LOC103341530, LOC107881706, LOC103330759, LOC103329384, LOC103332521, LOC103322785, LOC103344338,
LOC103321601, LOC103324801, LOC103332884, LOC103334397, LOC103327807, LOC107881490, LOC103340137, LOC103320269, LOC103340617, LOC103322195, LOC103341596, LOC103327291, LOC103344587, LOC103333275, LOC103320754, LOC103320999, LOC103318752, LOC103322066, LOC103322830, LOC103323949, LOC103320182, LOC107881337, LOC103341000, LOC103336575, LOC103338524,
LOC103319808, LOC103324730, LOC107881077, LOC103325023, LOC103321084, LOC103322973, LOC103319491, LOC103321444, LOC103332283, LOC103334068, LOC103324365, LOC103332326, LOC103334858, LOC103341726, LOC103319574, LOC103322223, LOC103323620, LOC103320397, LOC103329592, LOC103323702, LOC103336827, LOC103331947, LOC103335317, LOC103337254, LOC103341571,
LOC103321768, LOC103338721, LOC103320535, LOC103334660, LOC103330172, LOC103332093, LOC103324769, LOC103331263, LOC103340460, LOC103339776, LOC103328140, LOC103335877, LOC103336374, LOC103335094, LOC103326145, LOC103327031, LOC103320509, LOC103334041, LOC103333179, LOC103335884, LOC103329628, LOC103323554, LOC103320454, LOC103333771, LOC103330056,
LOC103331820, LOC103327395, LOC103319996, LOC103321508, LOC103320021, LOC103336270, LOC103330628, LOC103326360, LOC103337856, LOC103332990, LOC103339726, LOC103336383, LOC103339420, LOC103329728, LOC103329740, LOC103321408, LOC103327257, LOC103341086, LOC103333898, TRNAH-GUG, LOC103339436, LOC103331075, LOC103338874, LOC103333856, LOC103342239,
LOC103333634, LOC103327666, LOC103344650, LOC103337042, LOC103333673, LOC103330804, LOC103324230, LOC103337557, LOC103320583, LOC103324690, LOC103343487, LOC103325041, LOC103342958, LOC103331999, LOC103329017, LOC103321796, LOC103339466, LOC103327274, LOC103335274, LOC103321384, LOC103319716, LOC103329630, LOC103321294, LOC103331948, LOC103336641,
LOC103320249, LOC103320997, LOC103321368, LOC103325762, LOC103330036, LOC103341542, LOC103320427, LOC103324895, LOC103318933, LOC103319690, LOC103327463, LOC107880541, LOC103321132, LOC103329275, LOC103332089, LOC103332213, LOC103327275, LOC103336847, LOC103342316, LOC103322387, LOC103322368, LOC103324554, LOC103328300, LOC103320936, LOC103330218,
LOC103334456, LOC103321226, LOC103327920, LOC103326575, LOC103334457, LOC103323328, LOC103320429, LOC103330318, LOC103336790, LOC103324823, LOC103329964, LOC103324743, LOC103335661, LOC107881415, LOC107881323, LOC103327849, LOC103321573, LOC103324034, LOC103330609, LOC103325230, LOC103328460, LOC103319350, LOC103322158, LOC103331117, LOC103319355,
LOC103340334, LOC103341024, LOC103321787, LOC103337140, LOC103335924, LOC103327150, LOC103323223, LOC103328216, LOC103330760, LOC103336299, LOC107880954, LOC103343869, LOC103342181, LOC103320166, LOC103341196, LOC103337744, LOC103342444, LOC103323267, LOC103339425, LOC103320174, LOC103318894, LOC103330932, LOC103327083, LOC103330165, LOC103323289,
LOC103342236, LOC103340769, LOC103336180, LOC103332260, LOC103338141, LOC103338199, LOC103341711, LOC103335461, LOC103325823, LOC103339789, LOC103324484, LOC103332427, LOC103330811, LOC103337858, LOC103344577, LOC103333637, LOC103323987, LOC103342463, LOC107880513, LOC103338706, LOC103331048, LOC103322101, LOC103332697, LOC103321307, LOC103327649,
LOC103334073, LOC103330289, LOC103329440, LOC103323813, LOC103329597, LOC103335640, LOC103340965, LOC103342431, LOC103332855, LOC107881871, LOC103339561, LOC103324412, LOC103336922, LOC103328592, LOC103343749, LOC103328717, LOC103342439, LOC103323300, LOC103322323, LOC103343050, LOC103334120, LOC103340070, LOC103342341, LOC107881758, LOC103338301,
LOC103330822, LOC103340724, LOC103334980, LOC103327928, LOC103323121, LOC103327229, LOC103322416, LOC103325948, LOC103336695, LOC103322242, LOC103333541, LOC103324856, LOC103334150, LOC103326969, LOC103323532, LOC103325570, LOC103343116, LOC103318776, LOC103332184, LOC103318723, LOC103334400, LOC103324863, LOC103325932, LOC103323183, LOC103342251,
LOC103342311, LOC103326130, LOC103324272, LOC103332858, LOC103339654, LOC103335152, LOC103321403, LOC103337700, LOC103329202, LOC103344133, LOC103339312, LOC103321298, LOC103340786, LOC103341777, LOC103333484, LOC103333103, LOC103319042, LOC103343468, LOC103333081, LOC103338253, LOC103332541, LOC103325661, LOC103320355, LOC103325997, LOC107881078,
LOC103320346, LOC103341057, LOC103337503, LOC103338084, LOC103328442, LOC103344208, LOC107881564, LOC103321560, LOC103339893, LOC103322512, LOC103338523, LOC103330841
